Organism: Martelella mediterranea DSM 17316 MACL11, genome GCF_002043005.1 (Alphaproteobacteria); 1 of 1 orthologous groups of one pathway present.

- Eda, 2-keto-3-deoxy-6-phosphogluconate aldolase (COG0800; EC 4.1.2.14): Mame_RS08780 (WP_018067491.1, 213 aa), Mame_RS18410 (WP_155122147.1, 206 aa)

Pathway or system: Entner-Doudoroff pathway.
